L-tryptophan biosynthesis in Mucilaginibacter ginkgonis

Class: Amino-acid biosynthesis. Proteins placed by automatic annotation (unreviewed entries).

Sub-pathway: L-tryptophan from chorismate
Step 3 of 5: phosphoribosylanthranilate isomerase (EC 5.3.1.24). Genes: trpF (GO620_005785, A0A6I4I068)
  N-(5-phospho-beta-D-ribosyl)anthranilate = 1-(2-carboxyphenylamino)-1-deoxy-D-ribulose 5-phosphate [RHEA:21540]
Step 4 of 5: indole-3-glycerol-phosphate synthase (EC 4.1.1.48). Genes: trpC (GO620_015420, A0A6I4HYJ8)
  1-(2-carboxyphenylamino)-1-deoxy-D-ribulose 5-phosphate + H(+) = (1S,2R)-1-C-(indol-3-yl)glycerol 3-phosphate + CO2 + H2O [RHEA:23476]
Step 5 of 5: tryptophan synthase (EC 4.2.1.20). Genes: trpA (GO620_005795, A0A6I4HVV4), trpB (GO620_005790, A0A6I4HW87)
  (1S,2R)-1-C-(indol-3-yl)glycerol 3-phosphate + L-serine = D-glyceraldehyde 3-phosphate + L-tryptophan + H2O [RHEA:10532]
